Clusters of the STRING functional association network
Organism: Neptuniibacter caesariensis

Mixed, incl. Glutathione transferase family, and Regulation of protein catabolic process: EAR59694.1 (UDP-2,3-diacylglucosamine hydrolase); EAR62794.1 (COG2960 Uncharacterized protein conserved in bacteria); EAR59732.1 (COG2969 Stringent starvation protein B); EAR59733.1 (Glutathione S-transferase, N-terminal:Glutathione S-transferase, C-ter); EAR61432.1 (COG3165 Uncharacterized protein conserved in bacteria)
Mixed, incl. RNA 2-O-methyltransferase activity, and SIS domain: rsmI (Hypothetical protein); EAR59728.1 (COG3107 Putative lipoprotein); EAR59729.1 (Hypothetical protein); EAR59730.1 (COG0279 Phosphoheptose isomerase); EAR59731.1 (Lipoprotein, putative)
Mixed, incl. Succinyltransferase activity, and Proline biosynthesis: EAR62873.1 (Hypothetical protein); EAR62874.1 (Methionine biosynthesis MetW); EAR62875.1 (COG2021 Homoserine acetyltransferase); EAR62876.1 (Hypothetical protein); EAR62877.1 (COG0345 Pyrroline-5-carboxylate reductase); EAR62878.1 (Hypothetical protein)
Dihydrouridine synthase (Dus), and DNA packaging complex: EAR60423.1 (DNA-binding protein Fis); dusB (Hypothetical protein); prmA (Ribosomal protein L11 methyltransferase); EAR61773.1 (NifR3/Smm1 family protein); trmA (tRNA (uracil-5-)-methyltransferase)
Mixed, incl. Glutathione metabolism, and Disulfide bond: EAR59698.1 (COG0625 Glutathione S-transferase); EAR59702.1 (Hypothetical protein); pepA (COG0260 Leucyl aminopeptidase); EAR61025.1 (Hypothetical protein); EAR61026.1 (COG0625 Glutathione S-transferase); EAR61027.1 (Hypothetical protein); EAR61028.1 (COG2840 Uncharacterized protein conserved in bacteria); EAR61030.1 (COG3803 Uncharacterized protein conserved in bacteria); msrA (Peptide methionine sulfoxide reductase); EAR60951.1 (Hypothetical protein); EAR60952.1 (Putative glutaredoxin 1); EAR60262.1 (Antioxidant, AhpC/Tsa family protein); EAR61681.1 (Hypothetical protein); EAR61740.1 (COG0625 Glutathione S-transferase); EAR61132.1 (Thioredoxin); EAR61179.1 (Glutamate--cysteine ligase); EAR61187.1 (Gamma-glutamyltranspeptidase); EAR62514.1 (COG0625 Glutathione S-transferase); EAR62585.1 (COG0625 Glutathione S-transferase); EAR62693.1 (Alkyl hydroperoxide reductase, C subunit); EAR62694.1 (COG3634 Alkyl hydroperoxide reductase, large subunit); EAR62708.1 (COG0625 Glutathione S-transferase); EAR62885.1 (Hypothetical protein); EAR62887.1 (COG0189 Glutathione synthase/Ribosomal protein S6 modification enzyme ); EAR62914.1 (COG0735 Fe2+/Zn2+ uptake regulation proteins); EAR63123.1 (Putative peroxiredoxin/glutaredoxin family protein); EAR59684.1 (Thioredoxin family protein); EAR62084.1 (Hypothetical protein); EAR62085.1 (Hypothetical protein); EAR62174.1 (Site-specific recombinase); EAR62181.1 (COG0492 Thioredoxin reductase); EAR62196.1 (Protein-disulfide reductase); EAR59889.1 (AhpC/TSA family protein); EAR59836.1 (COG0308 Aminopeptidase N); msrB (COG0229 Conserved domain frequently associated with peptide methionine); EAR60713.1 (ABC-1); EAR60714.1 (COG0386 Glutathione peroxidase); msrB-2 (Bifunctional methionine sulfoxide reductase A/B protein); EAR62210.1 (Hypothetical protein); EAR62284.1 (Antioxidant, putative); EAR62303.1 (COG0625 Glutathione S-transferase); EAR62304.1 (Hypothetical protein); EAR62305.1 (COG1942 Uncharacterized protein, 4-oxalocrotonate tautomerase homolog); EAR62423.1 (COG2827 Predicted endonuclease containing a URI domain); EAR62425.1 (Hypothetical protein); EAR62426.1 (Glutaredoxin 3 (Grx3)); EAR62427.1 (Hypothetical protein); EAR62463.1 (COG0209 Ribonucleotide reductase, alpha subunit); EAR60544.1 (Cytochrome C biogenesis protein CcmG)
Glutathione metabolism, and Disulfide bond: EAR59698.1 (COG0625 Glutathione S-transferase); pepA (COG0260 Leucyl aminopeptidase); EAR61025.1 (Hypothetical protein); EAR61026.1 (COG0625 Glutathione S-transferase); EAR61027.1 (Hypothetical protein); EAR61028.1 (COG2840 Uncharacterized protein conserved in bacteria); EAR61030.1 (COG3803 Uncharacterized protein conserved in bacteria); msrA (Peptide methionine sulfoxide reductase); EAR60951.1 (Hypothetical protein); EAR60952.1 (Putative glutaredoxin 1); EAR60262.1 (Antioxidant, AhpC/Tsa family protein); EAR61681.1 (Hypothetical protein); EAR61740.1 (COG0625 Glutathione S-transferase); EAR61132.1 (Thioredoxin); EAR61179.1 (Glutamate--cysteine ligase); EAR61187.1 (Gamma-glutamyltranspeptidase); EAR62514.1 (COG0625 Glutathione S-transferase); EAR62585.1 (COG0625 Glutathione S-transferase); EAR62693.1 (Alkyl hydroperoxide reductase, C subunit); EAR62694.1 (COG3634 Alkyl hydroperoxide reductase, large subunit); EAR62708.1 (COG0625 Glutathione S-transferase); EAR62885.1 (Hypothetical protein); EAR62887.1 (COG0189 Glutathione synthase/Ribosomal protein S6 modification enzyme ); EAR62914.1 (COG0735 Fe2+/Zn2+ uptake regulation proteins); EAR63123.1 (Putative peroxiredoxin/glutaredoxin family protein); EAR59684.1 (Thioredoxin family protein); EAR62174.1 (Site-specific recombinase); EAR62181.1 (COG0492 Thioredoxin reductase); EAR62196.1 (Protein-disulfide reductase); EAR59889.1 (AhpC/TSA family protein); EAR59836.1 (COG0308 Aminopeptidase N); msrB (COG0229 Conserved domain frequently associated with peptide methionine); EAR60713.1 (ABC-1); EAR60714.1 (COG0386 Glutathione peroxidase); msrB-2 (Bifunctional methionine sulfoxide reductase A/B protein); EAR62210.1 (Hypothetical protein); EAR62284.1 (Antioxidant, putative); EAR62303.1 (COG0625 Glutathione S-transferase); EAR62304.1 (Hypothetical protein); EAR62305.1 (COG1942 Uncharacterized protein, 4-oxalocrotonate tautomerase homolog); EAR62463.1 (COG0209 Ribonucleotide reductase, alpha subunit); EAR60544.1 (Cytochrome C biogenesis protein CcmG)
Glutathione metabolism, and Disulfide bond: EAR59698.1 (COG0625 Glutathione S-transferase); pepA (COG0260 Leucyl aminopeptidase); msrA (Peptide methionine sulfoxide reductase); EAR60262.1 (Antioxidant, AhpC/Tsa family protein); EAR61681.1 (Hypothetical protein); EAR61740.1 (COG0625 Glutathione S-transferase); EAR61132.1 (Thioredoxin); EAR61179.1 (Glutamate--cysteine ligase); EAR61187.1 (Gamma-glutamyltranspeptidase); EAR62514.1 (COG0625 Glutathione S-transferase); EAR62585.1 (COG0625 Glutathione S-transferase); EAR62693.1 (Alkyl hydroperoxide reductase, C subunit); EAR62694.1 (COG3634 Alkyl hydroperoxide reductase, large subunit); EAR62708.1 (COG0625 Glutathione S-transferase); EAR62885.1 (Hypothetical protein); EAR62887.1 (COG0189 Glutathione synthase/Ribosomal protein S6 modification enzyme ); EAR62914.1 (COG0735 Fe2+/Zn2+ uptake regulation proteins); EAR63123.1 (Putative peroxiredoxin/glutaredoxin family protein); EAR59684.1 (Thioredoxin family protein); EAR62174.1 (Site-specific recombinase); EAR62181.1 (COG0492 Thioredoxin reductase); EAR62196.1 (Protein-disulfide reductase); EAR59889.1 (AhpC/TSA family protein); EAR59836.1 (COG0308 Aminopeptidase N); msrB (COG0229 Conserved domain frequently associated with peptide methionine); EAR60713.1 (ABC-1); EAR60714.1 (COG0386 Glutathione peroxidase); msrB-2 (Bifunctional methionine sulfoxide reductase A/B protein); EAR62284.1 (Antioxidant, putative); EAR62303.1 (COG0625 Glutathione S-transferase); EAR62304.1 (Hypothetical protein); EAR62305.1 (COG1942 Uncharacterized protein, 4-oxalocrotonate tautomerase homolog); EAR62463.1 (COG0209 Ribonucleotide reductase, alpha subunit); EAR60544.1 (Cytochrome C biogenesis protein CcmG)
Oxidoreductase activity, acting on a sulfur group of donors, and C-terminal domain of 1-Cys peroxiredoxin: msrA (Peptide methionine sulfoxide reductase); EAR60262.1 (Antioxidant, AhpC/Tsa family protein); EAR61681.1 (Hypothetical protein); EAR61132.1 (Thioredoxin); EAR62693.1 (Alkyl hydroperoxide reductase, C subunit); EAR62694.1 (COG3634 Alkyl hydroperoxide reductase, large subunit); EAR62885.1 (Hypothetical protein); EAR62914.1 (COG0735 Fe2+/Zn2+ uptake regulation proteins); EAR63123.1 (Putative peroxiredoxin/glutaredoxin family protein); EAR59684.1 (Thioredoxin family protein); EAR62181.1 (COG0492 Thioredoxin reductase); EAR62196.1 (Protein-disulfide reductase); msrB (COG0229 Conserved domain frequently associated with peptide methionine); msrB-2 (Bifunctional methionine sulfoxide reductase A/B protein); EAR62463.1 (COG0209 Ribonucleotide reductase, alpha subunit); EAR60544.1 (Cytochrome C biogenesis protein CcmG)
Mixed, incl. Oxidoreductase activity, acting on a sulfur group of donors, disulfide as acceptor, and AhpC/TSA family: msrA (Peptide methionine sulfoxide reductase); EAR60262.1 (Antioxidant, AhpC/Tsa family protein); EAR61681.1 (Hypothetical protein); EAR62885.1 (Hypothetical protein); EAR63123.1 (Putative peroxiredoxin/glutaredoxin family protein); EAR59684.1 (Thioredoxin family protein); EAR62196.1 (Protein-disulfide reductase); msrB (COG0229 Conserved domain frequently associated with peptide methionine); msrB-2 (Bifunctional methionine sulfoxide reductase A/B protein); EAR62463.1 (COG0209 Ribonucleotide reductase, alpha subunit); EAR60544.1 (Cytochrome C biogenesis protein CcmG)
Oxidoreductase activity, acting on a sulfur group of donors, disulfide as acceptor, and Thioredoxin-like: msrA (Peptide methionine sulfoxide reductase); EAR61681.1 (Hypothetical protein); EAR62196.1 (Protein-disulfide reductase); msrB (COG0229 Conserved domain frequently associated with peptide methionine); msrB-2 (Bifunctional methionine sulfoxide reductase A/B protein); EAR60544.1 (Cytochrome C biogenesis protein CcmG)
Ribonucleoside-diphosphate reductase activity, and AhpC/TSA family: EAR60262.1 (Antioxidant, AhpC/Tsa family protein); EAR62885.1 (Hypothetical protein); EAR63123.1 (Putative peroxiredoxin/glutaredoxin family protein); EAR59684.1 (Thioredoxin family protein); EAR62463.1 (COG0209 Ribonucleotide reductase, alpha subunit)
Response to reactive oxygen species, and Salmonella infection: EAR61132.1 (Thioredoxin); EAR62693.1 (Alkyl hydroperoxide reductase, C subunit); EAR62694.1 (COG3634 Alkyl hydroperoxide reductase, large subunit); EAR62914.1 (COG0735 Fe2+/Zn2+ uptake regulation proteins); EAR62181.1 (COG0492 Thioredoxin reductase)
Glutathione metabolism: EAR59698.1 (COG0625 Glutathione S-transferase); pepA (COG0260 Leucyl aminopeptidase); EAR61740.1 (COG0625 Glutathione S-transferase); EAR61179.1 (Glutamate--cysteine ligase); EAR61187.1 (Gamma-glutamyltranspeptidase); EAR62514.1 (COG0625 Glutathione S-transferase); EAR62585.1 (COG0625 Glutathione S-transferase); EAR62708.1 (COG0625 Glutathione S-transferase); EAR62887.1 (COG0189 Glutathione synthase/Ribosomal protein S6 modification enzyme ); EAR59836.1 (COG0308 Aminopeptidase N); EAR60713.1 (ABC-1); EAR60714.1 (COG0386 Glutathione peroxidase); EAR62284.1 (Antioxidant, putative)
Glutathione S-transferase, N-terminal domain, and AhpC/TSA family: EAR59698.1 (COG0625 Glutathione S-transferase); EAR61740.1 (COG0625 Glutathione S-transferase); EAR62514.1 (COG0625 Glutathione S-transferase); EAR62708.1 (COG0625 Glutathione S-transferase); EAR62284.1 (Antioxidant, putative)
Glutathione biosynthetic process, and Aminopeptidase: pepA (COG0260 Leucyl aminopeptidase); EAR61179.1 (Glutamate--cysteine ligase); EAR61187.1 (Gamma-glutamyltranspeptidase); EAR62887.1 (COG0189 Glutathione synthase/Ribosomal protein S6 modification enzyme ); EAR59836.1 (COG0308 Aminopeptidase N)
Mixed, incl. Glutathione S-transferase, C-terminal, and Smr domain: EAR61025.1 (Hypothetical protein); EAR61026.1 (COG0625 Glutathione S-transferase); EAR61027.1 (Hypothetical protein); EAR61028.1 (COG2840 Uncharacterized protein conserved in bacteria); EAR61030.1 (COG3803 Uncharacterized protein conserved in bacteria); EAR62210.1 (Hypothetical protein)
Mixed, incl. Citrate cycle (TCA cycle), and Oxidoreductase activity, acting on the CH-NH2 group of donors: EAR60392.1 (COG2352 Phosphoenolpyruvate carboxylase); EAR60412.1 (Dihydrolipoamide acetyltransferase); EAR60413.1 (Transketolase); EAR60414.1 (COG1071 Pyruvate/2-oxoglutarate dehydrogenase complex, dehydrogenase (); EAR60415.1 (Hypothetical protein); EAR61038.1 (COG0334 Glutamate dehydrogenase/leucine dehydrogenase); EAR61039.1 (2-oxoacid:ferredoxin/flavodoxin oxidoreductase subunit family protein); EAR60897.1 (Probable fumarase); EAR61660.1 (Glutathione reductase); EAR61706.1 (Malate:quinone oxidoreductase); EAR61817.1 (Transcriptional regulator, GntR family protein); EAR61818.1 (COG2513 PEP phosphonomutase and related enzymes); EAR61819.1 (COG0372 Citrate synthase); EAR61820.1 (Putative 2-methyl-cis-aconitic acid hydratase); EAR61821.1 (COG2828 Uncharacterized protein conserved in bacteria); EAR61141.1 (COG1866 Phosphoenolpyruvate carboxykinase (ATP)); EAR62539.1 (COG0069 Glutamate synthase domain 2); EAR62819.1 (COG0388 Predicted amidohydrolase); EAR63115.1 (2,4-dienoyl-CoA reductase FadH); EAR60118.1 (Hypothetical protein); acnA (Aconitate hydratase); EAR60454.1 (Aconitate hydratase); EAR60602.1 (COG2838 Monomeric isocitrate dehydrogenase); EAR60654.1 (FAD linked oxidase); EAR60660.1 (HAD-superfamily hydrolase subfamily IA); EAR59672.1 (COG0039 Malate/lactate dehydrogenases); EAR62073.1 (Iron-sulfur cluster-binding protein); EAR62087.1 (COG0095 Lipoate-protein ligase A); EAR62088.1 (FAD linked oxidase, C-terminal: FAD linked oxidase, N-terminal); EAR62188.1 (COG0538 Isocitrate dehydrogenases); EAR61289.1 (COG2224 Isocitrate lyase); EAR61302.1 (COG0334 Glutamate dehydrogenase/leucine dehydrogenase); EAR61303.1 (COG1448 Aspartate/tyrosine/aromatic aminotransferase); EAR61304.1 (COG4231 Indolepyruvate ferredoxin oxidoreductase, alpha and beta subun); EAR60213.1 (Putative glutamate synthetase); EAR59886.1 (COG1052 Lactate dehydrogenase and related dehydrogenases); sucD (succinyl-CoA synthetase alpha chain); sucC (succinyl-CoA synthetase subunit beta); lpdA (COG1249 Pyruvate/2-oxoglutarate dehydrogenase complex, dihydrolipoamid); EAR59752.1 (Dihydrolipoamide acetyltransferase); EAR59753.1 (COG0567 2-oxoglutarate dehydrogenase complex, dehydrogenase (E1) compo); sdhB (COG0479 Succinate dehydrogenase/fumarate reductase, Fe-S protein subun); EAR59755.1 (COG1053 Succinate dehydrogenase/fumarate reductase, flavoprotein subun); sdhC (COG2009 Succinate dehydrogenase/fumarate reductase, cytochrome b subun); gltA (COG0372 Citrate synthase); EAR60686.1 (Oxidoreductase, FAD/iron-sulfur cluster-binding domain protein); fumC (Fumarate hydratase); EAR60789.1 (Pyruvate dehydrogenase complex dihydrolipoamide acetyltransferase); aceE (Pyruvate dehydrogenase); EAR60868.1 (2-phosphoglycolate phosphatase, prokaryotic:HAD-superfamily hydrolase,); EAR60108.1 (Ribose-phosphate pyrophosphokinase (RPPK)(Phosphoribosylpyrophosphate ); EAR61411.1 (COG0493 NADPH-dependent glutamate synthase beta chain and related oxid); EAR61412.1 (Glutamate synthase large chain precursor); EAR61422.1 (Malic enzyme, NAD-binding); EAR61441.1 (COG2225 Malate synthase); EAR61446.1 (Putative L-lactate dehydrogenase (cytochrome) protein)
Mixed, incl. Citrate cycle (TCA cycle), and Oxidoreductase activity, acting on the CH-NH2 group of donors: EAR60392.1 (COG2352 Phosphoenolpyruvate carboxylase); EAR60412.1 (Dihydrolipoamide acetyltransferase); EAR60413.1 (Transketolase); EAR60414.1 (COG1071 Pyruvate/2-oxoglutarate dehydrogenase complex, dehydrogenase (); EAR60415.1 (Hypothetical protein); EAR61038.1 (COG0334 Glutamate dehydrogenase/leucine dehydrogenase); EAR61039.1 (2-oxoacid:ferredoxin/flavodoxin oxidoreductase subunit family protein); EAR60897.1 (Probable fumarase); EAR61660.1 (Glutathione reductase); EAR61706.1 (Malate:quinone oxidoreductase); EAR61817.1 (Transcriptional regulator, GntR family protein); EAR61818.1 (COG2513 PEP phosphonomutase and related enzymes); EAR61819.1 (COG0372 Citrate synthase); EAR61820.1 (Putative 2-methyl-cis-aconitic acid hydratase); EAR61821.1 (COG2828 Uncharacterized protein conserved in bacteria); EAR61141.1 (COG1866 Phosphoenolpyruvate carboxykinase (ATP)); EAR62539.1 (COG0069 Glutamate synthase domain 2); EAR62819.1 (COG0388 Predicted amidohydrolase); EAR63115.1 (2,4-dienoyl-CoA reductase FadH); EAR60118.1 (Hypothetical protein); acnA (Aconitate hydratase); EAR60454.1 (Aconitate hydratase); EAR60602.1 (COG2838 Monomeric isocitrate dehydrogenase); EAR59672.1 (COG0039 Malate/lactate dehydrogenases); EAR62073.1 (Iron-sulfur cluster-binding protein); EAR62087.1 (COG0095 Lipoate-protein ligase A); EAR62188.1 (COG0538 Isocitrate dehydrogenases); EAR61302.1 (COG0334 Glutamate dehydrogenase/leucine dehydrogenase); EAR61303.1 (COG1448 Aspartate/tyrosine/aromatic aminotransferase); EAR61304.1 (COG4231 Indolepyruvate ferredoxin oxidoreductase, alpha and beta subun); EAR60213.1 (Putative glutamate synthetase); sucD (succinyl-CoA synthetase alpha chain); sucC (succinyl-CoA synthetase subunit beta); lpdA (COG1249 Pyruvate/2-oxoglutarate dehydrogenase complex, dihydrolipoamid); EAR59752.1 (Dihydrolipoamide acetyltransferase); EAR59753.1 (COG0567 2-oxoglutarate dehydrogenase complex, dehydrogenase (E1) compo); sdhB (COG0479 Succinate dehydrogenase/fumarate reductase, Fe-S protein subun); EAR59755.1 (COG1053 Succinate dehydrogenase/fumarate reductase, flavoprotein subun); sdhC (COG2009 Succinate dehydrogenase/fumarate reductase, cytochrome b subun); gltA (COG0372 Citrate synthase); fumC (Fumarate hydratase); EAR60789.1 (Pyruvate dehydrogenase complex dihydrolipoamide acetyltransferase); aceE (Pyruvate dehydrogenase); EAR60108.1 (Ribose-phosphate pyrophosphokinase (RPPK)(Phosphoribosylpyrophosphate ); EAR61411.1 (COG0493 NADPH-dependent glutamate synthase beta chain and related oxid); EAR61412.1 (Glutamate synthase large chain precursor); EAR61422.1 (Malic enzyme, NAD-binding)
Mixed, incl. Citrate cycle (TCA cycle), and Oxidoreductase activity, acting on the CH-NH2 group of donors, NAD or NADP as acceptor: EAR60392.1 (COG2352 Phosphoenolpyruvate carboxylase); EAR60412.1 (Dihydrolipoamide acetyltransferase); EAR60413.1 (Transketolase); EAR60414.1 (COG1071 Pyruvate/2-oxoglutarate dehydrogenase complex, dehydrogenase (); EAR60415.1 (Hypothetical protein); EAR61038.1 (COG0334 Glutamate dehydrogenase/leucine dehydrogenase); EAR61039.1 (2-oxoacid:ferredoxin/flavodoxin oxidoreductase subunit family protein); EAR60897.1 (Probable fumarase); EAR61660.1 (Glutathione reductase); EAR61706.1 (Malate:quinone oxidoreductase); EAR61141.1 (COG1866 Phosphoenolpyruvate carboxykinase (ATP)); EAR62539.1 (COG0069 Glutamate synthase domain 2); EAR62819.1 (COG0388 Predicted amidohydrolase); EAR63115.1 (2,4-dienoyl-CoA reductase FadH); EAR60118.1 (Hypothetical protein); acnA (Aconitate hydratase); EAR60454.1 (Aconitate hydratase); EAR60602.1 (COG2838 Monomeric isocitrate dehydrogenase); EAR59672.1 (COG0039 Malate/lactate dehydrogenases); EAR62073.1 (Iron-sulfur cluster-binding protein); EAR62087.1 (COG0095 Lipoate-protein ligase A); EAR62188.1 (COG0538 Isocitrate dehydrogenases); EAR61302.1 (COG0334 Glutamate dehydrogenase/leucine dehydrogenase); EAR61303.1 (COG1448 Aspartate/tyrosine/aromatic aminotransferase); EAR61304.1 (COG4231 Indolepyruvate ferredoxin oxidoreductase, alpha and beta subun); EAR60213.1 (Putative glutamate synthetase); sucD (succinyl-CoA synthetase alpha chain); sucC (succinyl-CoA synthetase subunit beta); lpdA (COG1249 Pyruvate/2-oxoglutarate dehydrogenase complex, dihydrolipoamid); EAR59752.1 (Dihydrolipoamide acetyltransferase); EAR59753.1 (COG0567 2-oxoglutarate dehydrogenase complex, dehydrogenase (E1) compo); sdhB (COG0479 Succinate dehydrogenase/fumarate reductase, Fe-S protein subun); EAR59755.1 (COG1053 Succinate dehydrogenase/fumarate reductase, flavoprotein subun); sdhC (COG2009 Succinate dehydrogenase/fumarate reductase, cytochrome b subun); gltA (COG0372 Citrate synthase); fumC (Fumarate hydratase); EAR60789.1 (Pyruvate dehydrogenase complex dihydrolipoamide acetyltransferase); aceE (Pyruvate dehydrogenase); EAR60108.1 (Ribose-phosphate pyrophosphokinase (RPPK)(Phosphoribosylpyrophosphate ); EAR61411.1 (COG0493 NADPH-dependent glutamate synthase beta chain and related oxid); EAR61412.1 (Glutamate synthase large chain precursor); EAR61422.1 (Malic enzyme, NAD-binding)
Citrate cycle (TCA cycle), and Oxidoreductase activity, acting on the CH-NH2 group of donors, NAD or NADP as acceptor: EAR60392.1 (COG2352 Phosphoenolpyruvate carboxylase); EAR60415.1 (Hypothetical protein); EAR61038.1 (COG0334 Glutamate dehydrogenase/leucine dehydrogenase); EAR61039.1 (2-oxoacid:ferredoxin/flavodoxin oxidoreductase subunit family protein); EAR60897.1 (Probable fumarase); EAR61706.1 (Malate:quinone oxidoreductase); EAR62539.1 (COG0069 Glutamate synthase domain 2); EAR62819.1 (COG0388 Predicted amidohydrolase); EAR63115.1 (2,4-dienoyl-CoA reductase FadH); EAR60118.1 (Hypothetical protein); acnA (Aconitate hydratase); EAR60454.1 (Aconitate hydratase); EAR60602.1 (COG2838 Monomeric isocitrate dehydrogenase); EAR59672.1 (COG0039 Malate/lactate dehydrogenases); EAR62073.1 (Iron-sulfur cluster-binding protein); EAR62188.1 (COG0538 Isocitrate dehydrogenases); EAR61302.1 (COG0334 Glutamate dehydrogenase/leucine dehydrogenase); EAR61303.1 (COG1448 Aspartate/tyrosine/aromatic aminotransferase); EAR61304.1 (COG4231 Indolepyruvate ferredoxin oxidoreductase, alpha and beta subun); EAR60213.1 (Putative glutamate synthetase); sucD (succinyl-CoA synthetase alpha chain); sucC (succinyl-CoA synthetase subunit beta); lpdA (COG1249 Pyruvate/2-oxoglutarate dehydrogenase complex, dihydrolipoamid); EAR59752.1 (Dihydrolipoamide acetyltransferase); EAR59753.1 (COG0567 2-oxoglutarate dehydrogenase complex, dehydrogenase (E1) compo); sdhB (COG0479 Succinate dehydrogenase/fumarate reductase, Fe-S protein subun); EAR59755.1 (COG1053 Succinate dehydrogenase/fumarate reductase, flavoprotein subun); sdhC (COG2009 Succinate dehydrogenase/fumarate reductase, cytochrome b subun); gltA (COG0372 Citrate synthase); fumC (Fumarate hydratase); EAR61411.1 (COG0493 NADPH-dependent glutamate synthase beta chain and related oxid); EAR61412.1 (Glutamate synthase large chain precursor); EAR61422.1 (Malic enzyme, NAD-binding)
Citrate cycle (TCA cycle): EAR60392.1 (COG2352 Phosphoenolpyruvate carboxylase); EAR60897.1 (Probable fumarase); EAR61706.1 (Malate:quinone oxidoreductase); EAR59672.1 (COG0039 Malate/lactate dehydrogenases); sucD (succinyl-CoA synthetase alpha chain); sucC (succinyl-CoA synthetase subunit beta); lpdA (COG1249 Pyruvate/2-oxoglutarate dehydrogenase complex, dihydrolipoamid); EAR59752.1 (Dihydrolipoamide acetyltransferase); EAR59753.1 (COG0567 2-oxoglutarate dehydrogenase complex, dehydrogenase (E1) compo); sdhB (COG0479 Succinate dehydrogenase/fumarate reductase, Fe-S protein subun); EAR59755.1 (COG1053 Succinate dehydrogenase/fumarate reductase, flavoprotein subun); sdhC (COG2009 Succinate dehydrogenase/fumarate reductase, cytochrome b subun); gltA (COG0372 Citrate synthase); fumC (Fumarate hydratase); EAR61422.1 (Malic enzyme, NAD-binding)
CoA-ligase, and Oxidoreductase activity, acting on the CH-CH group of donors, quinone or related compound as acceptor: sucD (succinyl-CoA synthetase alpha chain); sucC (succinyl-CoA synthetase subunit beta); sdhB (COG0479 Succinate dehydrogenase/fumarate reductase, Fe-S protein subun); EAR59755.1 (COG1053 Succinate dehydrogenase/fumarate reductase, flavoprotein subun); sdhC (COG2009 Succinate dehydrogenase/fumarate reductase, cytochrome b subun)
Malate metabolic process, and Fumarate hydratase activity: EAR60897.1 (Probable fumarase); EAR59672.1 (COG0039 Malate/lactate dehydrogenases); gltA (COG0372 Citrate synthase); fumC (Fumarate hydratase); EAR61422.1 (Malic enzyme, NAD-binding)
Mixed, incl. Glutamate biosynthetic process, and Pyruvate ferredoxin/flavodoxin oxidoreductase: EAR60415.1 (Hypothetical protein); EAR61038.1 (COG0334 Glutamate dehydrogenase/leucine dehydrogenase); EAR61039.1 (2-oxoacid:ferredoxin/flavodoxin oxidoreductase subunit family protein); EAR62539.1 (COG0069 Glutamate synthase domain 2); EAR63115.1 (2,4-dienoyl-CoA reductase FadH); EAR60118.1 (Hypothetical protein); EAR62073.1 (Iron-sulfur cluster-binding protein); EAR61304.1 (COG4231 Indolepyruvate ferredoxin oxidoreductase, alpha and beta subun); EAR60213.1 (Putative glutamate synthetase); EAR61411.1 (COG0493 NADPH-dependent glutamate synthase beta chain and related oxid); EAR61412.1 (Glutamate synthase large chain precursor)
